Flavobacterium_frigidarium_A3_bc50__testmultiplegenomes.RAST.fbamodel (TheMEMOLab/SalmonMicrobialGenomeAtlas_SMGA): Pentose phosphate pathway
Organism: Flavobacterium frigidarium
11 reactions and 11 genes.
The model file names no subsystems; reactions are grouped by the subsystem or pathway that their identifiers have in BiGG, VMH, KEGG or MetaCyc, so a group may be only a fragment of its pathway.

reaction | equation | compartment | EC | gene rule | PMID
rxn01123_c0: ATP:2-dehydro-3-deoxy-D-gluconate 6-phosphotransferase | ATP + 2-keto-3-deoxygluconate => ADP + H+ + 2-Keto-3-deoxy-6-phosphogluconate | cytosol_0 | 2.7.1.178, 2.7.1.45 | Flavobacterium_frigidarium_A3_bc50__testmultiplegenomes.RAST.CDS.1507 | -
rxn03884_c0: 2 dehydro 3 deoxy D gluconate 6 phosphate D glyceraldehyde 3 phosphate lyase | 2-Keto-3-deoxy-6-phosphogluconate => Pyruvate + Glyceraldehyde3-phosphate | cytosol_0 | 4.1.2.-, 4.1.2.14 | Flavobacterium_frigidarium_A3_bc50__testmultiplegenomes.RAST.CDS.1508 | -
rxn01333_c0: sedoheptulose 7 phosphate D glyceraldehyde 3 phosphate glyceronetransferase | Glyceraldehyde3-phosphate + Sedoheptulose7-phosphate <=> D-fructose-6-phosphate + D-Erythrose4-phosphate | cytosol_0 | 2.2.1.2 | Flavobacterium_frigidarium_A3_bc50__testmultiplegenomes.RAST.CDS.1451 | -
rxn01200_c0: Sedoheptulose 7 phosphate D glyceraldehyde 3 phosphate glycolaldehyde transferase | Glyceraldehyde3-phosphate + Sedoheptulose7-phosphate <=> ribose-5-phosphate + D-Xylulose5-phosphate | cytosol_0 | 2.2.1.1 | Flavobacterium_frigidarium_A3_bc50__testmultiplegenomes.RAST.CDS.975 or Flavobacterium_frigidarium_A3_bc50__testmultiplegenomes.RAST.CDS.976 | -
rxn00777_c0: D ribose 5 phosphate aldose ketose isomerase | ribose-5-phosphate <=> D-Ribulose5-phosphate | cytosol_0 | 5.3.1.6 | Flavobacterium_frigidarium_A3_bc50__testmultiplegenomes.RAST.CDS.156 | -
rxn01116_c0: D-Ribulose-5-phosphate 3-epimerase | D-Ribulose5-phosphate <=> D-Xylulose5-phosphate | cytosol_0 | 5.1.3.1 | Flavobacterium_frigidarium_A3_bc50__testmultiplegenomes.RAST.CDS.2884 | -
rxn00770_c0: ATP D ribose 5 phosphate diphosphotransferase | ATP + ribose-5-phosphate <=> AMP + H+ + PRPP | cytosol_0 | 2.7.6.1 | Flavobacterium_frigidarium_A3_bc50__testmultiplegenomes.RAST.CDS.326 | -
rxn00784_c0: 2 deoxy D ribose 5 phosphate acetaldehyde lyase D glyceraldehyde 3 phosphate forming | deoxyribose-5-phosphate <=> Acetaldehyde + Glyceraldehyde3-phosphate | cytosol_0 | 4.1.2.4 | Flavobacterium_frigidarium_A3_bc50__testmultiplegenomes.RAST.CDS.3032 | -
rxn00772_c0: ATP:D-ribose 5-phosphotransferase | ATP + D-Ribose => ADP + H+ + ribose-5-phosphate | cytosol_0 | 2.7.1.15 | Flavobacterium_frigidarium_A3_bc50__testmultiplegenomes.RAST.CDS.3317 | -
rxn01987_c0: Deoxyribokinase | ADP + H+ + deoxyribose-5-phosphate <=> ATP + Thyminose | cytosol_0 | 2.7.1.15 | Flavobacterium_frigidarium_A3_bc50__testmultiplegenomes.RAST.CDS.3317 | -
rxn01107_c0: D-Glucono-1,5-lactone lactonohydrolase | H2O + Gluconolactone => H+ + GLCN | cytosol_0 | 3.1.1.17 | Flavobacterium_frigidarium_A3_bc50__testmultiplegenomes.RAST.CDS.1491 | -

Genes: Flavobacterium_frigidarium_A3_bc50__testmultiplegenomes.RAST.CDS.1508, Flavobacterium_frigidarium_A3_bc50__testmultiplegenomes.RAST.CDS.156, Flavobacterium_frigidarium_A3_bc50__testmultiplegenomes.RAST.CDS.1507, Flavobacterium_frigidarium_A3_bc50__testmultiplegenomes.RAST.CDS.2884, Flavobacterium_frigidarium_A3_bc50__testmultiplegenomes.RAST.CDS.1451, Flavobacterium_frigidarium_A3_bc50__testmultiplegenomes.RAST.CDS.326, Flavobacterium_frigidarium_A3_bc50__testmultiplegenomes.RAST.CDS.975, Flavobacterium_frigidarium_A3_bc50__testmultiplegenomes.RAST.CDS.976, Flavobacterium_frigidarium_A3_bc50__testmultiplegenomes.RAST.CDS.3317, Flavobacterium_frigidarium_A3_bc50__testmultiplegenomes.RAST.CDS.3032, Flavobacterium_frigidarium_A3_bc50__testmultiplegenomes.RAST.CDS.1491